Mild drought

Organism: Brassica juncea
Source: Plant Reactome R-BJU-9928970

Inferred computationally, by protein orthology, from the curated rice pathway; names of forms and residue numbers follow that pathway's proteins.

Part of: Flowering under drought stress
Sub-pathways:
- Drought escape (DE) via ABA-dependent pathway
- Drought escape (DE) via ABA-independent pathway

Genes (sub-pathways included) (18): BjuA01g00440S, BjuA01g10300S, BjuA01g39860S, BjuA02g17300S, BjuA03g06060S, BjuA03g23050S, BjuA05g25940S, BjuA06g38670S, BjuA10g20170S, BjuA10g20171S, BjuB01g10920S, BjuB01g13070S, BjuB04g03950S, BjuB05g17480S, BjuB05g58560S, BjuB07g25490S, BjuB07g34400S, BjuB07g42890S